Carbohydrate metabolism > starch metabolism > degradation > dephosphorylation
Brassica oleracea, MapMan bin assignment (PLAZA 5.0)

Identifier: 3.2.3.2
Parent bin: Carbohydrate metabolism > starch metabolism > degradation
Child terms with annotated genes: Carbohydrate metabolism > starch metabolism > degradation > dephosphorylation > phosphoglucan phosphatase (SEX4) (2); Carbohydrate metabolism > starch metabolism > degradation > dephosphorylation > phosphoglucan phosphatase (LSF2) (1); Carbohydrate metabolism > starch metabolism > degradation > dephosphorylation > alpha-amylase-binding scaffold protein (LSF1) (1)

Carbohydrate metabolism > starch metabolism > degradation > dephosphorylation > phosphoglucan phosphatase (SEX4) (2):
BolC4t25659H, BolC8t50360H

Carbohydrate metabolism > starch metabolism > degradation > dephosphorylation > phosphoglucan phosphatase (LSF2) (1):
BolC5t34374H

Carbohydrate metabolism > starch metabolism > degradation > dephosphorylation > alpha-amylase-binding scaffold protein (LSF1) (1):
- BolC3t16226H
